# Coenzyme metabolism > iron-sulfur cluster assembly machinery > plastid-to-cytosol iron-sulfur cluster transfer > transfer factor (NEET)

Organism: Sequoiadendron giganteum
Source: MapMan bin assignment (PLAZA 5.0)

Genes assigned to this bin (1):
- SEGI_24908

Identifier: 7.11.4.1
Parent bin: Coenzyme metabolism > iron-sulfur cluster assembly machinery > plastid-to-cytosol iron-sulfur cluster transfer
